Protoheme biosynthesis in Shewanella polaris

Class: Porphyrin-containing compound metabolism. Proteins placed by automatic annotation (unreviewed entries).

Sub-pathway: protoheme from protoporphyrin-IX
Step 1 of 1: protoporphyrin ferrochelatase (EC 4.98.1.1); coproporphyrin ferrochelatase (EC 4.99.1.9). Genes: hemH (FH971_05530, A0A4Y5YCK9)
  heme b + 2 H(+) = protoporphyrin IX + Fe(2+) [RHEA:22584]
  Fe-coproporphyrin III + 2 H(+) = coproporphyrin III + Fe(2+) [RHEA:49572]

Not placed at a step:
Other members. Genes: FH971_02100 (A0A4Y5YAY9)
